L-leucine biosynthesis in Hapterophycus canaliculatus
Subsystem of phaeogem Hapterophycus canaliculatus MALE, a genome-scale metabolic model of Hapterophycus canaliculatus. It holds 3 reactions and 15 genes.

- acetyl-CoA + 3-methyl-2-oxobutanoate + H2O => (2S)-2-isopropylmalate + coenzyme A + H+ in the cytosol. 3-Carboxy-3-hydroxy-4-methylpentanoate 3-methyl-2-oxobutanoate-lyase, encoded by (H_canaliculatus_M_contigs23745_1_1 and H_canaliculatus_M_contigs17065_2_1) or (H_canaliculatus_M_contigs140_1_1) or (H_canaliculatus_M_contigs17065_2_1) or (H_canaliculatus_M_contigs23745_1_1) or (H_canaliculatus_M_contigs44302_1_1) or (H_canaliculatus_M_contigs73540_1_1 and H_canaliculatus_M_contigs23891_1_1 and H_canaliculatus_M_contigs23745_1_1 and H_canaliculatus_M_contigs51588_1_1 and H_canaliculatus_M_contigs44302_1_1 and H_canaliculatus_M_contigs17065_2_1) or (H_canaliculatus_M_contigs23891_1_1) or (H_canaliculatus_M_contigs5829_2_1).
- L-leucine + 2-oxoglutarate <=> L-glutamate + 4-methyl-2-oxopentanoate in the cytosol. L-Leucine:2-oxoglutarate aminotransferase, encoded by (H_canaliculatus_M_contigs12427_1_1 and H_canaliculatus_M_contigs5220_1_1) or (H_canaliculatus_M_contigs4692_1_1) or (H_canaliculatus_M_contigs9848_1_1) or (H_canaliculatus_M_contigs8355_1_1) or (H_canaliculatus_M_contigs12427_1_1) or (H_canaliculatus_M_contigs5220_1_1) or (H_canaliculatus_M_contigs17229_1_1) or (H_canaliculatus_M_contigs12427_1_1 and H_canaliculatus_M_contigs5220_1_1 and H_canaliculatus_M_contigs17229_1_1) or (H_canaliculatus_M_contigs9848_1_1 and H_canaliculatus_M_contigs8355_1_1) or (H_canaliculatus_M_contigs60714_1_1).
- H+ + (2S)-2-isopropyl-3-oxosuccinate => CO2 + 4-methyl-2-oxopentanoate in the cytosol. 2-Oxo-4-methyl-3-carboxypentanoate decarboxylation, no gene assigned.

Genes: H_canaliculatus_M_contigs23745_1_1, H_canaliculatus_M_contigs17065_2_1, H_canaliculatus_M_contigs140_1_1, H_canaliculatus_M_contigs44302_1_1, H_canaliculatus_M_contigs73540_1_1, H_canaliculatus_M_contigs23891_1_1, H_canaliculatus_M_contigs51588_1_1, H_canaliculatus_M_contigs5829_2_1, H_canaliculatus_M_contigs12427_1_1, H_canaliculatus_M_contigs5220_1_1, H_canaliculatus_M_contigs4692_1_1, H_canaliculatus_M_contigs9848_1_1, H_canaliculatus_M_contigs8355_1_1, H_canaliculatus_M_contigs17229_1_1, H_canaliculatus_M_contigs60714_1_1